Biotin biosynthesis in Schizophyllum amplum

Class: Cofactor biosynthesis. Proteins placed by automatic annotation (unreviewed entries).

Other members. Genes: BD626DRAFT_407739 (A0A550C5P6), BD626DRAFT_236608 (A0A550CJ79)
